Cell Envelope Biosynthesis in Celeribacter baekdonensis DSM 27375
Subsystem of EMBL GEMs Celeribacter baekdonensis DSM 27375, a genome-scale metabolic model of Celeribacter baekdonensis DSM 27375. It holds 122 reactions and 47 genes.
The model file names no subsystems; reactions are grouped by the subsystem or pathway that their identifiers have in BiGG, VMH, KEGG or MetaCyc, so a group may be only a fragment of its pathway.

reaction | equation | compartment | EC | gene rule | PMID
3-oxoacyl-[acyl-carrier-protein] reductase (n-C4:0) | Acetoacetyl-ACP + H+ + Nicotinamide adenine dinucleotide phosphate - reduced <=> (3R)-3-Hydroxyacyl-[acyl-carrier protein] + Nicotinamide adenine dinucleotide phosphate | cytosol | 1.1.1.100 | WP_009808029.1 or fabG [WP_074640524_1] or BLT54_RS11600 [WP_074645150_1] or BLT54_RS15600 [WP_074646228_1] or BLT54_RS17915 [WP_074646554_1] | -
3-hydroxyacyl-[acyl-carrier-protein] dehydratase (n-C4:0) | (3R)-3-Hydroxyacyl-[acyl-carrier protein] => But-2-enoyl-[acyl-carrier protein] + H2O | cytosol | 4.2.1.58 | fabZ [WP_009571883_1] or fabA [WP_074642883_1] | -
Enoyl-[acyl-carrier-protein] reductase (NADH) (n-C4:0) | But-2-enoyl-[acyl-carrier protein] + H+ + Nicotinamide adenine dinucleotide - reduced => Butyryl-ACP (n-C4:0ACP) + Nicotinamide adenine dinucleotide | cytosol | 2.3.1.- | fabI [WP_074646003_1] | -
3-oxoacyl-[acyl-carrier-protein] synthase (n-C6:0) | Butyryl-ACP (n-C4:0ACP) + H+ + Malonyl-[acyl-carrier protein] => 3-Oxohexanoyl-[acyl-carrier protein] + Acyl carrier protein + CO2 | cytosol | 2.3.1.86 | BLT54_RS00875 [WP_074640156_1] or fabF [WP_074640520_1] or fabB [WP_074642881_1] or BLT54_RS18510 [WP_074646661_1] | -
3-oxoacyl-[acyl-carrier-protein] reductase (n-C6:0) | 3-Oxohexanoyl-[acyl-carrier protein] + H+ + Nicotinamide adenine dinucleotide phosphate - reduced <=> (R)-3-Hydroxyhexanoyl-[acyl-carrier protein] + Nicotinamide adenine dinucleotide phosphate | cytosol | 2.3.1.86 | WP_009808029.1 or fabG [WP_074640524_1] or BLT54_RS11600 [WP_074645150_1] or BLT54_RS15600 [WP_074646228_1] or BLT54_RS17915 [WP_074646554_1] | -
3-hydroxyacyl-[acyl-carrier-protein] dehydratase (n-C6:0) | (R)-3-Hydroxyhexanoyl-[acyl-carrier protein] => H2O + Trans-Hex-2-enoyl-[acyl-carrier protein] | cytosol | 4.2.1.59 | fabZ [WP_009571883_1] or fabA [WP_074642883_1] | -
Enoyl-[acyl-carrier-protein] reductase (NADH) (n-C6:0) | H+ + Nicotinamide adenine dinucleotide - reduced + Trans-Hex-2-enoyl-[acyl-carrier protein] => Hexanoyl-ACP (n-C6:0ACP) + Nicotinamide adenine dinucleotide | cytosol | 2.3.1.- | fabI [WP_074646003_1] | -
3-oxoacyl-[acyl-carrier-protein] synthase (n-C8:0) | H+ + Hexanoyl-ACP (n-C6:0ACP) + Malonyl-[acyl-carrier protein] => 3-Oxooctanoyl-[acyl-carrier protein] + Acyl carrier protein + CO2 | cytosol | 2.3.1.86 | BLT54_RS00875 [WP_074640156_1] or fabF [WP_074640520_1] or fabB [WP_074642881_1] or BLT54_RS18510 [WP_074646661_1] | -
3-oxoacyl-[acyl-carrier-protein] reductase (n-C8:0) | 3-Oxooctanoyl-[acyl-carrier protein] + H+ + Nicotinamide adenine dinucleotide phosphate - reduced <=> (R)-3-Hydroxyoctanoyl-[acyl-carrier protein] + Nicotinamide adenine dinucleotide phosphate | cytosol | 2.3.1.86 | WP_009808029.1 or fabG [WP_074640524_1] or BLT54_RS11600 [WP_074645150_1] or BLT54_RS15600 [WP_074646228_1] or BLT54_RS17915 [WP_074646554_1] | -
3-hydroxyacyl-[acyl-carrier-protein] dehydratase (n-C8:0) | (R)-3-Hydroxyoctanoyl-[acyl-carrier protein] => H2O + Trans-Oct-2-enoyl-[acyl-carrier protein] | cytosol | 4.2.1.59 | fabZ [WP_009571883_1] or fabA [WP_074642883_1] | -
Enoyl-[acyl-carrier-protein] reductase (NADH) (n-C8:0) | H+ + Nicotinamide adenine dinucleotide - reduced + Trans-Oct-2-enoyl-[acyl-carrier protein] => Nicotinamide adenine dinucleotide + Octanoyl-ACP (n-C8:0ACP) | cytosol | 2.3.1.- | fabI [WP_074646003_1] | -
3-oxoacyl-[acyl-carrier-protein] synthase (n-C10:0) | H+ + Malonyl-[acyl-carrier protein] + Octanoyl-ACP (n-C8:0ACP) => 3-Oxodecanoyl-[acyl-carrier protein] + Acyl carrier protein + CO2 | cytosol | 2.3.1.86 | BLT54_RS00875 [WP_074640156_1] or fabF [WP_074640520_1] or fabB [WP_074642881_1] or BLT54_RS18510 [WP_074646661_1] | -
3-oxoacyl-[acyl-carrier-protein] reductase (n-C10:0) | 3-Oxodecanoyl-[acyl-carrier protein] + H+ + Nicotinamide adenine dinucleotide phosphate - reduced <=> (R)-3-Hydroxydecanoyl-[acyl-carrier protein] + Nicotinamide adenine dinucleotide phosphate | cytosol | 2.3.1.86 | WP_009808029.1 or fabG [WP_074640524_1] or BLT54_RS11600 [WP_074645150_1] or BLT54_RS15600 [WP_074646228_1] or BLT54_RS17915 [WP_074646554_1] | -
3-hydroxyacyl-[acyl-carrier-protein] dehydratase (n-C10:0) | (R)-3-Hydroxydecanoyl-[acyl-carrier protein] => H2O + Trans-Dec-2-enoyl-[acyl-carrier protein] | cytosol | 4.2.1.59 | fabZ [WP_009571883_1] or fabA [WP_074642883_1] | -
Enoyl-[acyl-carrier-protein] reductase (NADH) (n-C10:0) | H+ + Nicotinamide adenine dinucleotide - reduced + Trans-Dec-2-enoyl-[acyl-carrier protein] => Decanoyl-ACP (n-C10:0ACP) + Nicotinamide adenine dinucleotide | cytosol | 2.3.1.- | fabI [WP_074646003_1] | -
3-oxoacyl-[acyl-carrier-protein] synthase (n-C12:0) | Decanoyl-ACP (n-C10:0ACP) + H+ + Malonyl-[acyl-carrier protein] => 3-Oxododecanoyl-[acyl-carrier protein] + Acyl carrier protein + CO2 | cytosol | 2.3.1.86 | BLT54_RS00875 [WP_074640156_1] or fabF [WP_074640520_1] or fabB [WP_074642881_1] or BLT54_RS18510 [WP_074646661_1] | -
3-oxoacyl-[acyl-carrier-protein] reductase (n-C12:0) | 3-Oxododecanoyl-[acyl-carrier protein] + H+ + Nicotinamide adenine dinucleotide phosphate - reduced <=> (R)-3-Hydroxydodecanoyl-[acyl-carrier protein] + Nicotinamide adenine dinucleotide phosphate | cytosol | 2.3.1.86 | WP_009808029.1 or fabG [WP_074640524_1] or BLT54_RS11600 [WP_074645150_1] or BLT54_RS15600 [WP_074646228_1] or BLT54_RS17915 [WP_074646554_1] | -
3-hydroxyacyl-[acyl-carrier-protein] dehydratase (n-C12:0) | (R)-3-Hydroxydodecanoyl-[acyl-carrier protein] => H2O + Trans-Dodec-2-enoyl-[acyl-carrier protein] | cytosol | 4.2.1.59 | fabZ [WP_009571883_1] or fabA [WP_074642883_1] | -
Enoyl-[acyl-carrier-protein] reductase (NADH) (n-C12:0) | H+ + Nicotinamide adenine dinucleotide - reduced + Trans-Dodec-2-enoyl-[acyl-carrier protein] => Dodecanoyl-ACP (n-C12:0ACP) + Nicotinamide adenine dinucleotide | cytosol | 2.3.1.- | fabI [WP_074646003_1] | -
3-oxoacyl-[acyl-carrier-protein] synthase (n-C14:0) | Dodecanoyl-ACP (n-C12:0ACP) + H+ + Malonyl-[acyl-carrier protein] => 3-Oxotetradecanoyl-[acyl-carrier protein] + Acyl carrier protein + CO2 | cytosol | 2.3.1.86 | BLT54_RS00875 [WP_074640156_1] or fabF [WP_074640520_1] or fabB [WP_074642881_1] or BLT54_RS18510 [WP_074646661_1] | -
3-oxoacyl-[acyl-carrier-protein] reductase (n-C14:0) | 3-Oxotetradecanoyl-[acyl-carrier protein] + H+ + Nicotinamide adenine dinucleotide phosphate - reduced <=> (R)-3-Hydroxytetradecanoyl-[acyl-carrier protein] + Nicotinamide adenine dinucleotide phosphate | cytosol | 2.3.1.86 | WP_009808029.1 or fabG [WP_074640524_1] or BLT54_RS11600 [WP_074645150_1] or BLT54_RS15600 [WP_074646228_1] or BLT54_RS17915 [WP_074646554_1] | -
3-hydroxyacyl-[acyl-carrier-protein] dehydratase (n-C14:0) | (R)-3-Hydroxytetradecanoyl-[acyl-carrier protein] => H2O + Trans-Tetradec-2-enoyl-[acyl-carrier protein] | cytosol | 4.2.1.59 | fabZ [WP_009571883_1] or fabA [WP_074642883_1] | -
Enoyl-[acyl-carrier-protein] reductase (NADH) (n-C14:0) | H+ + Nicotinamide adenine dinucleotide - reduced + Trans-Tetradec-2-enoyl-[acyl-carrier protein] => Myristoyl-ACP (n-C14:0ACP) + Nicotinamide adenine dinucleotide | cytosol | 2.3.1.- | fabI [WP_074646003_1] | -
3-oxoacyl-[acyl-carrier-protein] synthase (n-C16:0) | H+ + Malonyl-[acyl-carrier protein] + Myristoyl-ACP (n-C14:0ACP) => 3-Oxohexadecanoyl-[acyl-carrier protein] + Acyl carrier protein + CO2 | cytosol | 2.3.1.86 | BLT54_RS00875 [WP_074640156_1] or fabF [WP_074640520_1] or fabB [WP_074642881_1] or BLT54_RS18510 [WP_074646661_1] | -
3-oxoacyl-[acyl-carrier-protein] reductase (n-C16:0) | 3-Oxohexadecanoyl-[acyl-carrier protein] + H+ + Nicotinamide adenine dinucleotide phosphate - reduced <=> R-3-hydroxypalmitoyl-[acyl-carrier protein] + Nicotinamide adenine dinucleotide phosphate | cytosol | 2.3.1.86 | WP_009808029.1 or fabG [WP_074640524_1] or BLT54_RS11600 [WP_074645150_1] or BLT54_RS15600 [WP_074646228_1] or BLT54_RS17915 [WP_074646554_1] | -
3-hydroxyacyl-[acyl-carrier-protein] dehydratase (n-C16:0) | R-3-hydroxypalmitoyl-[acyl-carrier protein] => H2O + Trans-Hexadec-2-enoyl-[acyl-carrier protein] | cytosol | 4.2.1.59 | fabZ [WP_009571883_1] or fabA [WP_074642883_1] | -
Enoyl-[acyl-carrier-protein] reductase (NADH) (n-C16:0) | H+ + Nicotinamide adenine dinucleotide - reduced + Trans-Hexadec-2-enoyl-[acyl-carrier protein] => Nicotinamide adenine dinucleotide + Palmitoyl-ACP (n-C16:0ACP) | cytosol | 1.3.1.9 | fabI [WP_074646003_1] | -
3-oxoacyl-[acyl-carrier-protein] synthase (n-C18:0) | H+ + Malonyl-[acyl-carrier protein] + Palmitoyl-ACP (n-C16:0ACP) => 3-Oxooctadecanoyl-[acyl-carrier protein] + Acyl carrier protein + CO2 | cytosol | 2.3.1.41 | BLT54_RS00875 [WP_074640156_1] or fabF [WP_074640520_1] or fabB [WP_074642881_1] or BLT54_RS18510 [WP_074646661_1] | -
3-oxoacyl-[acyl-carrier-protein] reductase (n-C18:0) | 3-Oxooctadecanoyl-[acyl-carrier protein] + H+ + Nicotinamide adenine dinucleotide phosphate - reduced <=> (R)-3-Hydroxyoctadecanoyl-[acyl-carrier protein] + Nicotinamide adenine dinucleotide phosphate | cytosol | 1.1.1.100 | WP_009808029.1 or fabG [WP_074640524_1] or BLT54_RS11600 [WP_074645150_1] or BLT54_RS15600 [WP_074646228_1] or BLT54_RS17915 [WP_074646554_1] | -
3-hydroxyacyl-[acyl-carrier-protein] dehydratase (n-C18:0) | (R)-3-Hydroxyoctadecanoyl-[acyl-carrier protein] => H2O + Trans-octadec-2-enoyl-[acyl-carrier protein] | cytosol | 4.2.1.61 | fabZ [WP_009571883_1] or fabA [WP_074642883_1] | -
Enoyl-[acyl-carrier-protein] reductase (NADH) (n-C18:0) | H+ + Nicotinamide adenine dinucleotide - reduced + Trans-octadec-2-enoyl-[acyl-carrier protein] => Nicotinamide adenine dinucleotide + Octadecanoyl-ACP (n-C18:0ACP) | cytosol | 1.3.1.9 | fabI [WP_074646003_1] | -
Enoyl-[acyl-carrier-protein] reductase (NADPH) (n-C18:0) | H+ + Nicotinamide adenine dinucleotide phosphate - reduced + Trans-octadec-2-enoyl-[acyl-carrier protein] => Nicotinamide adenine dinucleotide phosphate + Octadecanoyl-ACP (n-C18:0ACP) | cytosol | 1.3.1.10 | BLT54_RS07190 [WP_074642876_1] or fabI [WP_074646003_1] | -
Acyl-[acyl-carrier-protein] synthetase  (n-C16:0) | Acyl carrier protein + ATP + Hexadecanoate (n-C16:0) => AMP + Palmitoyl-ACP (n-C16:0ACP) + Diphosphate | cytosol | 6.2.1.20 | - | -
Acyl-[acyl-carrier-protein] synthetase  (n-C16:1) | Acyl carrier protein + ATP + Hexadecenoate (n-C16:1) => AMP + Cis-hexadec-9-enoyl-[acyl-carrier protein] (n-C16:1) + Diphosphate | cytosol | - | - | -
3-oxoacyl-[acyl-carrier-protein] synthase (n-C18:1) | H+ + Cis-hexadec-9-enoyl-[acyl-carrier protein] (n-C16:1) + Malonyl-[acyl-carrier protein] => 3-oxo-cis-vacc-11-enoyl-[acyl-carrier protein] + Acyl carrier protein + CO2 | cytosol | 2.3.1.179 | BLT54_RS00875 [WP_074640156_1] or fabF [WP_074640520_1] or fabB [WP_074642881_1] or BLT54_RS18510 [WP_074646661_1] | -
3-oxoacyl-[acyl-carrier-protein] reductase (n-C18:1) | 3-oxo-cis-vacc-11-enoyl-[acyl-carrier protein] + H+ + Nicotinamide adenine dinucleotide phosphate - reduced => (R)-3-hydroxy-cis-vacc-11-enoyl-[acyl-carrier protein] + Nicotinamide adenine dinucleotide phosphate | cytosol | 1.1.1.100 | WP_009808029.1 or fabG [WP_074640524_1] or BLT54_RS11600 [WP_074645150_1] or BLT54_RS15600 [WP_074646228_1] or BLT54_RS17915 [WP_074646554_1] | -
3-hydroxyacyl-[acyl-carrier-protein] dehydratase (n-C18:1) | (R)-3-hydroxy-cis-vacc-11-enoyl-[acyl-carrier protein] => H2O + Trans-3-cis-11-vacceoyl-[acyl-carrier protein] | cytosol | 4.2.1.61 | fabZ [WP_009571883_1] or fabA [WP_074642883_1] | -
Enoyl-[acyl-carrier-protein] reductase (NADH) (n-C18:1) | H+ + Nicotinamide adenine dinucleotide - reduced + Trans-3-cis-11-vacceoyl-[acyl-carrier protein] => Nicotinamide adenine dinucleotide + Cis-octadec-11-enoyl-[acyl-carrier protein] (n-C18:1) | cytosol | 1.3.1.9 | fabI [WP_074646003_1] | -
Enoyl-[acyl-carrier-protein] reductase (NADPH) (n-C18:1) | H+ + Nicotinamide adenine dinucleotide phosphate - reduced + Trans-3-cis-11-vacceoyl-[acyl-carrier protein] => Nicotinamide adenine dinucleotide phosphate + Cis-octadec-11-enoyl-[acyl-carrier protein] (n-C18:1) | cytosol | 1.3.1.10 | BLT54_RS07190 [WP_074642876_1] or fabI [WP_074646003_1] | -
Acyl-[acyl-carrier-protein] synthetase  (n-C18:1) | Acyl carrier protein + ATP + Octadecenoate (n-C18:1) => AMP + Cis-octadec-11-enoyl-[acyl-carrier protein] (n-C18:1) + Diphosphate | cytosol | - | - | -
Acyl-[acyl-carrier-protein] synthetase  (n-C18:0) | Acyl carrier protein + ATP + Octadecanoate (n-C18:0) => AMP + Octadecanoyl-ACP (n-C18:0ACP) + Diphosphate | cytosol | 6.2.1.20 | - | -
Acyl-[acyl-carrier-protein] synthetase  (n-C12:0) | Acyl carrier protein + ATP + Dodecanoate (n-C12:0) => AMP + Dodecanoyl-ACP (n-C12:0ACP) + Diphosphate | cytosol | 6.2.1. | - | -
Acyl-[acyl-carrier-protein] synthetase  (n-C10:0) | Acyl carrier protein + ATP + Decanoate (n-C10:0) => AMP + Decanoyl-ACP (n-C10:0ACP) + Diphosphate | cytosol | 6.2.1.20 | - | -
Enoyl-[acyl-carrier-protein] reductase (NADPH) (n-C16:0) | H+ + Nicotinamide adenine dinucleotide phosphate - reduced + Trans-Hexadec-2-enoyl-[acyl-carrier protein] => Nicotinamide adenine dinucleotide phosphate + Palmitoyl-ACP (n-C16:0ACP) | cytosol | 1.3.1.10 | BLT54_RS07190 [WP_074642876_1] or fabI [WP_074646003_1] | -
Enoyl-[acyl-carrier-protein] reductase (NADPH) (n-C14:0) | H+ + Nicotinamide adenine dinucleotide phosphate - reduced + Trans-Tetradec-2-enoyl-[acyl-carrier protein] => Myristoyl-ACP (n-C14:0ACP) + Nicotinamide adenine dinucleotide phosphate | cytosol | 2.3.1.86 | BLT54_RS07190 [WP_074642876_1] or fabI [WP_074646003_1] | -
Enoyl-[acyl-carrier-protein] reductase (NADPH) (n-C12:0) | H+ + Nicotinamide adenine dinucleotide phosphate - reduced + Trans-Dodec-2-enoyl-[acyl-carrier protein] => Dodecanoyl-ACP (n-C12:0ACP) + Nicotinamide adenine dinucleotide phosphate | cytosol | 2.3.1.86 | BLT54_RS07190 [WP_074642876_1] or fabI [WP_074646003_1] | -
Enoyl-[acyl-carrier-protein] reductase (NADPH) (n-C10:0) | H+ + Nicotinamide adenine dinucleotide phosphate - reduced + Trans-Dec-2-enoyl-[acyl-carrier protein] => Decanoyl-ACP (n-C10:0ACP) + Nicotinamide adenine dinucleotide phosphate | cytosol | 2.3.1.86 | BLT54_RS07190 [WP_074642876_1] or fabI [WP_074646003_1] | -
Trans-2-decenoyl-ACP isomerase | Trans-Dec-2-enoyl-[acyl-carrier protein] <=> Cis-dec-3-enoyl-[acyl-carrier protein] (n-C10:1) | cytosol | - | fabZ [WP_009571883_1] or fabA [WP_074642883_1] | -
3-oxoacyl-[acyl-carrier-protein] synthase (n-C12:1) | Cis-dec-3-enoyl-[acyl-carrier protein] (n-C10:1) + H+ + Malonyl-[acyl-carrier protein] => 3-oxo-cis-dodec-5-enoyl-[acyl-carrier protein] + Acyl carrier protein + CO2 | cytosol | 2.3.1.41 | BLT54_RS00875 [WP_074640156_1] or fabF [WP_074640520_1] or fabB [WP_074642881_1] or BLT54_RS18510 [WP_074646661_1] | -
3-oxoacyl-[acyl-carrier-protein] reductase (n-C12:1) | 3-oxo-cis-dodec-5-enoyl-[acyl-carrier protein] + H+ + Nicotinamide adenine dinucleotide phosphate - reduced => (R)-3-hydroxy-cis-dodec-5-enoyl-[acyl-carrier protein] + Nicotinamide adenine dinucleotide phosphate | cytosol | 1.1.1.100 | WP_009808029.1 or fabG [WP_074640524_1] or BLT54_RS11600 [WP_074645150_1] or BLT54_RS15600 [WP_074646228_1] or BLT54_RS17915 [WP_074646554_1] | -
3-hydroxyacyl-[acyl-carrier-protein] dehydratase (n-C12:1) | (R)-3-hydroxy-cis-dodec-5-enoyl-[acyl-carrier protein] => H2O + Trans-3-cis-5-dodecenoyl-[acyl-carrier protein] | cytosol | 4.2.1.61 | fabZ [WP_009571883_1] or fabA [WP_074642883_1] | -
Enoyl-[acyl-carrier-protein] reductase (NADH) (n-C12:1) | H+ + Nicotinamide adenine dinucleotide - reduced + Trans-3-cis-5-dodecenoyl-[acyl-carrier protein] => Cis-dodec-5-enoyl-[acyl-carrier protein] (n-C12:1) + Nicotinamide adenine dinucleotide | cytosol | 1.3.1.9 | fabI [WP_074646003_1] | -
3-oxoacyl-[acyl-carrier-protein] synthase (n-C14:1) | Cis-dodec-5-enoyl-[acyl-carrier protein] (n-C12:1) + H+ + Malonyl-[acyl-carrier protein] => 3-oxo-cis-myristol-7-eoyl-[acyl-carrier protein] + Acyl carrier protein + CO2 | cytosol | 2.3.1.41 | BLT54_RS00875 [WP_074640156_1] or fabF [WP_074640520_1] or fabB [WP_074642881_1] or BLT54_RS18510 [WP_074646661_1] | -
3-oxoacyl-[acyl-carrier-protein] reductase (n-C14:1) | 3-oxo-cis-myristol-7-eoyl-[acyl-carrier protein] + H+ + Nicotinamide adenine dinucleotide phosphate - reduced => (R)-3-hydroxy-cis-myristol-7-eoyl-[acyl-carrier protein] + Nicotinamide adenine dinucleotide phosphate | cytosol | 1.1.1.100 | WP_009808029.1 or fabG [WP_074640524_1] or BLT54_RS11600 [WP_074645150_1] or BLT54_RS15600 [WP_074646228_1] or BLT54_RS17915 [WP_074646554_1] | -
3-hydroxyacyl-[acyl-carrier-protein] dehydratase (n-C14:1) | (R)-3-hydroxy-cis-myristol-7-eoyl-[acyl-carrier protein] => H2O + Trans-3-cis-7-myristoleoyl-[acyl-carrier protein] | cytosol | 4.2.1.61 | fabZ [WP_009571883_1] or fabA [WP_074642883_1] | -
Enoyl-[acyl-carrier-protein] reductase (NADH) (n-C14:1) | H+ + Nicotinamide adenine dinucleotide - reduced + Trans-3-cis-7-myristoleoyl-[acyl-carrier protein] => Nicotinamide adenine dinucleotide + Cis-tetradec-7-enoyl-[acyl-carrier protein] (n-C14:1) | cytosol | 1.3.1.9 | fabI [WP_074646003_1] | -
3-oxoacyl-[acyl-carrier-protein] synthase (n-C16:1) | H+ + Malonyl-[acyl-carrier protein] + Cis-tetradec-7-enoyl-[acyl-carrier protein] (n-C14:1) => 3-oxo-cis-palm-9-eoyl-[acyl-carrier protein] + Acyl carrier protein + CO2 | cytosol | 2.3.1.41 | BLT54_RS00875 [WP_074640156_1] or fabF [WP_074640520_1] or fabB [WP_074642881_1] or BLT54_RS18510 [WP_074646661_1] | -
3-oxoacyl-[acyl-carrier-protein] reductase (n-C16:1) | 3-oxo-cis-palm-9-eoyl-[acyl-carrier protein] + H+ + Nicotinamide adenine dinucleotide phosphate - reduced => (R)-3-hydroxy-cis-palm-9-eoyl-[acyl-carrier protein] + Nicotinamide adenine dinucleotide phosphate | cytosol | 1.1.1.100 | WP_009808029.1 or fabG [WP_074640524_1] or BLT54_RS11600 [WP_074645150_1] or BLT54_RS15600 [WP_074646228_1] or BLT54_RS17915 [WP_074646554_1] | -
3-hydroxyacyl-[acyl-carrier-protein] dehydratase (n-C16:1) | (R)-3-hydroxy-cis-palm-9-eoyl-[acyl-carrier protein] => H2O + Trans-3-cis-9-palmitoleoyl-[acyl-carrier protein] | cytosol | 4.2.1.61 | fabZ [WP_009571883_1] or fabA [WP_074642883_1] | -
Enoyl-[acyl-carrier-protein] reductase (NADH) (n-C16:1) | H+ + Nicotinamide adenine dinucleotide - reduced + Trans-3-cis-9-palmitoleoyl-[acyl-carrier protein] => Cis-hexadec-9-enoyl-[acyl-carrier protein] (n-C16:1) + Nicotinamide adenine dinucleotide | cytosol | 1.3.1.9 | fabI [WP_074646003_1] | -
Enoyl-[acyl-carrier-protein] reductase (NADPH) (n-C16:1) | H+ + Nicotinamide adenine dinucleotide phosphate - reduced + Trans-3-cis-9-palmitoleoyl-[acyl-carrier protein] => Cis-hexadec-9-enoyl-[acyl-carrier protein] (n-C16:1) + Nicotinamide adenine dinucleotide phosphate | cytosol | 1.3.1.10 | BLT54_RS07190 [WP_074642876_1] or fabI [WP_074646003_1] | -
Enoyl-[acyl-carrier-protein] reductase (NADPH) (n-C14:1) | H+ + Nicotinamide adenine dinucleotide phosphate - reduced + Trans-3-cis-7-myristoleoyl-[acyl-carrier protein] => Nicotinamide adenine dinucleotide phosphate + Cis-tetradec-7-enoyl-[acyl-carrier protein] (n-C14:1) | cytosol | 1.3.1.10 | BLT54_RS07190 [WP_074642876_1] or fabI [WP_074646003_1] | -
Enoyl-[acyl-carrier-protein] reductase (NADPH) (n-C12:1) | H+ + Nicotinamide adenine dinucleotide phosphate - reduced + Trans-3-cis-5-dodecenoyl-[acyl-carrier protein] => Cis-dodec-5-enoyl-[acyl-carrier protein] (n-C12:1) + Nicotinamide adenine dinucleotide phosphate | cytosol | 1.3.1.10 | BLT54_RS07190 [WP_074642876_1] or fabI [WP_074646003_1] | -
Enoyl-[acyl-carrier-protein] reductase (NADPH) (n-C8:0) | H+ + Nicotinamide adenine dinucleotide phosphate - reduced + Trans-Oct-2-enoyl-[acyl-carrier protein] => Nicotinamide adenine dinucleotide phosphate + Octanoyl-ACP (n-C8:0ACP) | cytosol | 2.3.1.86 | BLT54_RS07190 [WP_074642876_1] or fabI [WP_074646003_1] | -
Enoyl-[acyl-carrier-protein] reductase (NADPH) (n-C6:0) | H+ + Nicotinamide adenine dinucleotide phosphate - reduced + Trans-Hex-2-enoyl-[acyl-carrier protein] => Hexanoyl-ACP (n-C6:0ACP) + Nicotinamide adenine dinucleotide phosphate | cytosol | 2.3.1.86 | BLT54_RS07190 [WP_074642876_1] or fabI [WP_074646003_1] | -
Enoyl-[acyl-carrier-protein] reductase (NADPH) (n-C4:0) | But-2-enoyl-[acyl-carrier protein] + H+ + Nicotinamide adenine dinucleotide phosphate - reduced => Butyryl-ACP (n-C4:0ACP) + Nicotinamide adenine dinucleotide phosphate | cytosol | 2.3.1.86 | BLT54_RS07190 [WP_074642876_1] or fabI [WP_074646003_1] | -
D-alanine-D-alanine ligase (reversible) | 2 D-Alanine + ATP <=> ADP + D-Alanyl-D-alanine + H+ + Phosphate | cytosol | 6.3.2.4 | BLT54_RS05980 [WP_074642188_1] or BLT54_RS18975 [WP_074646847_1] | -
UDP-N-acetylmuramoyl-L-alanyl-D-glutamyl-meso-2,6-diaminopimeloyl-D-alanyl-D-alanine synthetase | D-Alanyl-D-alanine + ATP + UDP-N-acetylmuramoyl-L-alanyl-D-gamma-glutamyl-meso-2,6-diaminopimelate => ADP + H+ + Phosphate + UDP-N-acetylmuramoyl-L-alanyl-D-glutamyl-meso-2,6-diaminopimeloyl-D-alanyl-D-alanine | cytosol | 6.3.2.10 | BLT54_RS05915 [WP_074642172_1] | -
Phospho-N-acetylmuramoyl-pentapeptide-transferase (meso-2,6-diaminopimelate) | Undecaprenyl phosphate + UDP-N-acetylmuramoyl-L-alanyl-D-glutamyl-meso-2,6-diaminopimeloyl-D-alanyl-D-alanine => Undecaprenyl-diphospho-N-acetylmuramoyl-L-alanyl-D-glutamyl-meso-2,6-diaminopimeloyl-D-alanyl-D-alanine + UMP | cytosol | 2.7.8.13 | mraY [WP_074642174_1] | -
UDP-N-acetylglucosamine-N-acetylmuramyl-(pentapeptide)pyrophosphoryl-undecaprenol N-acetylglucosamine transferase | UDP-N-acetyl-D-glucosamine + Undecaprenyl-diphospho-N-acetylmuramoyl-L-alanyl-D-glutamyl-meso-2,6-diaminopimeloyl-D-alanyl-D-alanine => H+ + Undecaprenyl-diphospho-N-acetylmuramoyl-(N-acetylglucosamine)-L-ala-D-glu-meso-2,6-diaminopimeloyl-D-ala-D-ala + UDP | cytosol | 2.4.1.227 | murG [WP_074642183_1] | -
Ethanolamine ammonia-lyase | Ethanolamine => Acetaldehyde + Ammonium | cytosol | 4.3.1.7 | BLT54_RS06225 [WP_074642270_1] and eutC [WP_074642273_1] | -
Fatty-acid-CoA ligase (decanoate transport via vectoral Co-A coupling) | ATP [cytosol] + Coenzyme A [cytosol] + Decanoate (n-C10:0) [periplasm] + H+ [periplasm] => AMP [cytosol] + Decanoyl-CoA (n-C10:0CoA) [cytosol] + H+ [cytosol] + Diphosphate [cytosol] | several | - | BLT54_RS19460 [WP_067296559_1] or BLT54_RS17245 [WP_074646446_1] or BLT54_RS21095 [WP_074647409_1] | -
Fatty-acid-CoA thioesterase (decanoate) | Decanoyl-CoA (n-C10:0CoA) + H2O => Coenzyme A + Decanoate (n-C10:0) + H+ | cytosol | 3.1.2.2 | - | -
Fatty-acid-CoA ligase (dodecanoate transport via vectoral Co-A coupling) | ATP [cytosol] + Coenzyme A [cytosol] + Dodecanoate (n-C12:0) [periplasm] + H+ [periplasm] => AMP [cytosol] + Dodecanoyl-CoA (n-C12:0CoA) [cytosol] + H+ [cytosol] + Diphosphate [cytosol] | several | - | BLT54_RS19460 [WP_067296559_1] or BLT54_RS17245 [WP_074646446_1] or BLT54_RS21095 [WP_074647409_1] | -
Fatty-acid-CoA thioesterase (dodecanoate) | Dodecanoyl-CoA (n-C12:0CoA) + H2O => Coenzyme A + Dodecanoate (n-C12:0) + H+ | cytosol | 3.1.2.2 | - | -
Fatty-acid-CoA ligase (tetradecanoate transport via vectoral Co-A coupling) | ATP [cytosol] + Coenzyme A [cytosol] + H+ [periplasm] + Tetradecanoate (n-C14:0) [periplasm] => AMP [cytosol] + H+ [cytosol] + Diphosphate [cytosol] + Tetradecanoyl-CoA (n-C14:0CoA) [cytosol] | several | - | BLT54_RS19460 [WP_067296559_1] or BLT54_RS17245 [WP_074646446_1] or BLT54_RS21095 [WP_074647409_1] | -
Fatty-acid-CoA thioesterase (tetradecanoate) | H2O + Tetradecanoyl-CoA (n-C14:0CoA) => Coenzyme A + H+ + Tetradecanoate (n-C14:0) | cytosol | 3.1.2.2 | BLT54_RS20750 [WP_074647354_1] | -
Fatty-acid-CoA ligase (tetradecenoate transport via vectoral Co-A coupling) | ATP [cytosol] + Coenzyme A [cytosol] + H+ [periplasm] + Tetradecenoate (n-C14:1) [periplasm] => AMP [cytosol] + H+ [cytosol] + Diphosphate [cytosol] + Tetradecenoyl-CoA (n-C14:1CoA) [cytosol] | several | - | BLT54_RS19460 [WP_067296559_1] or BLT54_RS17245 [WP_074646446_1] | -
Fatty-acid-CoA thioesterase (tetradecenoate) | H2O + Tetradecenoyl-CoA (n-C14:1CoA) => Coenzyme A + H+ + Tetradecenoate (n-C14:1) | cytosol | - | - | -
Fatty-acid-CoA ligase (hexadecanoate transport via vectoral Co-A coupling) | ATP [cytosol] + Coenzyme A [cytosol] + H+ [periplasm] + Hexadecanoate (n-C16:0) [periplasm] => AMP [cytosol] + H+ [cytosol] + Palmitoyl-CoA (n-C16:0CoA) [cytosol] + Diphosphate [cytosol] | several | - | BLT54_RS19460 [WP_067296559_1] or BLT54_RS17245 [WP_074646446_1] or BLT54_RS21095 [WP_074647409_1] | -
Fatty-acid-CoA thioesterase (hexadecanoate) | H2O + Palmitoyl-CoA (n-C16:0CoA) => Coenzyme A + H+ + Hexadecanoate (n-C16:0) | cytosol | 3.1.2.22 | BLT54_RS20750 [WP_074647354_1] | -
Fatty-acid-CoA ligase (hexadecenoate transport via vectoral Co-A coupling) | ATP [cytosol] + Coenzyme A [cytosol] + H+ [periplasm] + Hexadecenoate (n-C16:1) [periplasm] => AMP [cytosol] + H+ [cytosol] + Hexadecenoyl-CoA (n-C16:1CoA) [cytosol] + Diphosphate [cytosol] | several | - | BLT54_RS19460 [WP_067296559_1] or BLT54_RS17245 [WP_074646446_1] | -
Fatty-acid-CoA thioesterase (hexadecenoate) | H2O + Hexadecenoyl-CoA (n-C16:1CoA) => Coenzyme A + H+ + Hexadecenoate (n-C16:1) | cytosol | - | BLT54_RS20750 [WP_074647354_1] | -
Fatty-acid-CoA ligase (octadecanoate transport via vectoral Co-A coupling) | ATP [cytosol] + Coenzyme A [cytosol] + H+ [periplasm] + Octadecanoate (n-C18:0) [periplasm] => AMP [cytosol] + H+ [cytosol] + Diphosphate [cytosol] + Stearoyl-CoA (n-C18:0CoA) [cytosol] | several | - | BLT54_RS19460 [WP_067296559_1] or BLT54_RS17245 [WP_074646446_1] | -
Fatty-acid-CoA ligase (octadecenoate transport via vectoral Co-A coupling) | ATP [cytosol] + Coenzyme A [cytosol] + H+ [periplasm] + Octadecenoate (n-C18:1) [periplasm] => AMP [cytosol] + H+ [cytosol] + Octadecenoyl-CoA (n-C18:1CoA) [cytosol] + Diphosphate [cytosol] | several | - | BLT54_RS19460 [WP_067296559_1] or BLT54_RS17245 [WP_074646446_1] | -
Fatty-acid-CoA ligase (hexanoate transport via vectoral Co-A coupling) | ATP [cytosol] + Coenzyme A [cytosol] + H+ [periplasm] + Hexanoate (n-C6:0) [periplasm] => AMP [cytosol] + H+ [cytosol] + Hexanoyl-CoA (n-C6:0CoA) [cytosol] + Diphosphate [cytosol] | several | - | BLT54_RS19460 [WP_067296559_1] or BLT54_RS17245 [WP_074646446_1] or BLT54_RS21095 [WP_074647409_1] | -
Fatty-acid-CoA ligase (octanoate transport via vectoral Co-A coupling) | ATP [cytosol] + Coenzyme A [cytosol] + H+ [periplasm] + Octanoate (n-C8:0) [periplasm] => AMP [cytosol] + H+ [cytosol] + Octanoyl-CoA (n-C8:0CoA) [cytosol] + Diphosphate [cytosol] | several | - | BLT54_RS19460 [WP_067296559_1] or BLT54_RS17245 [WP_074646446_1] or BLT54_RS21095 [WP_074647409_1] | -
Glucosamine-1-phosphate N-acetyltransferase | Acetyl-CoA + D-Glucosamine 1-phosphate => N-Acetyl-D-glucosamine 1-phosphate + Coenzyme A + H+ | cytosol | 2.3.1.157 | glmU [WP_074641991_1] | -
UDP-N-acetylglucosamine diphosphorylase | N-Acetyl-D-glucosamine 1-phosphate + H+ + UTP => Diphosphate + UDP-N-acetyl-D-glucosamine | cytosol | 2.7.7.23 | glmU [WP_074641991_1] | -
UDP-N-acetylglucosamine 1-carboxyvinyltransferase | Phosphoenolpyruvate + UDP-N-acetyl-D-glucosamine => Phosphate + UDP-N-acetyl-3-O-(1-carboxyvinyl)-D-glucosamine | cytosol | 2.5.1.7 | murA [WP_074647411_1] | -
UDP-N-acetylenolpyruvoylglucosamine reductase | H+ + Nicotinamide adenine dinucleotide phosphate - reduced + UDP-N-acetyl-3-O-(1-carboxyvinyl)-D-glucosamine => Nicotinamide adenine dinucleotide phosphate + UDP-N-acetylmuramate | cytosol | 1.3.1.98 | murB [WP_074642186_1] | -
UDP-N-acetylmuramoyl-L-alanine synthetase | L-Alanine + ATP + UDP-N-acetylmuramate => ADP + H+ + Phosphate + UDP-N-acetylmuramoyl-L-alanine | cytosol | 6.3.2.8 | murC [WP_074642184_1] | -
UDP-N-acetylmuramoyl-L-alanyl-D-glutamate synthetase | ATP + D-Glutamate + UDP-N-acetylmuramoyl-L-alanine => ADP + H+ + Phosphate + UDP-N-acetylmuramoyl-L-alanyl-D-glutamate | cytosol | 6.3.2.9 | murD [WP_074642176_1] | -
UDP-N-acetylmuramoyl-L-alanyl-D-glutamyl-meso-2,6-diaminopimelate synthetase | Meso-2,6-Diaminoheptanedioate + ATP + UDP-N-acetylmuramoyl-L-alanyl-D-glutamate => ADP + H+ + Phosphate + UDP-N-acetylmuramoyl-L-alanyl-D-gamma-glutamyl-meso-2,6-diaminopimelate | cytosol | 6.3.2.13 | BLT54_RS05910 [WP_074642170_1] | -
Alpha-D-glucose cytidylyltransferase | CTP + D-Glucose 1-phosphate + H+ <=> Diphosphate + CDP-glucose | cytosol | 2.7.7.33 | - | -
CDP glucose 4 6 dehydratase | CDP-glucose => H2O + CDP-4-dehydro-6-deoxy-D-glucose | cytosol | 4.2.1.45 | - | -
CDP 4 dehydro 6 deoxyglucose reductase | H+ + Nicotinamide adenine dinucleotide - reduced + CDP-4-dehydro-6-deoxy-D-glucose => H2O + Nicotinamide adenine dinucleotide + CDP-4-dehydro-3-6-dideoxy-D-glucose | cytosol | - | - | -
CDP abequose synthase | H+ + Nicotinamide adenine dinucleotide - reduced + CDP-4-dehydro-3-6-dideoxy-D-glucose => Nicotinamide adenine dinucleotide + CDP-abequose | cytosol | - | - | -
Abequosyl transferase | CDP-abequose + Undecaprenyl diphosphate galactose-rhamnose-mannose => CDP + H+ + Undecaprenyl diphosphate galactose-rhamnose-mannose-abequose | cytosol | - | - | -
O-antigen Acetyl-Transferase | Acetyl-CoA + Undecaprenyl diphosphate galactose-rhamnose-mannose-abequose => Coenzyme A + Undecaprenyl diphosphate galactose-rhamnose-mannose-abequose-acetyl | cytosol | - | - | -
Glucose-1-phosphate thymidylyltransferase | DTTP + D-Glucose 1-phosphate + H+ => DTDPglucose + Diphosphate | cytosol | 2.7.7.24 | rfbA [WP_074646107_1] | -
DTDPglucose 4,6-dehydratase | DTDPglucose => DTDP-4-dehydro-6-deoxy-D-glucose + H2O | cytosol | 4.2.1.46 | BLT54_RS04780 [WP_074641775_1] or BLT54_RS11755 [WP_074645192_1] or rfbB [WP_074646109_1] or BLT54_RS15240 [WP_074646147_1] | -
DTDP-4-dehydrorhamnose 3,5-epimerase | DTDP-4-dehydro-6-deoxy-D-glucose => DTDP-4-dehydro-6-deoxy-L-mannose | cytosol | 5.1.3.13 | rfbC [WP_074646110_1] | -
DTDP-4-dehydrorhamnose reductase | DTDP-4-dehydro-6-deoxy-L-mannose + H+ + Nicotinamide adenine dinucleotide phosphate - reduced => DTDP-L-rhamnose + Nicotinamide adenine dinucleotide phosphate | cytosol | 1.1.1.133 | rfbD [WP_074646108_1] | -
Rhamnosyl transferase | DTDP-L-rhamnose + Undecaprenyl diphosphate galactose => DTDP + H+ + Undecaprenyl diphosphate galactose-rhamnose | cytosol | - | - | -
Mannosyl transferase | GDP-D-mannose + Undecaprenyl diphosphate galactose-rhamnose => GDP + H+ + Undecaprenyl diphosphate galactose-rhamnose-mannose | cytosol | - | - | -
UTP-glucose-1-phosphate uridylyltransferase (irreversible) | D-Glucose 1-phosphate + H+ + UTP => Diphosphate + UDPglucose | cytosol | 2.7.7.9 | BLT54_RS09430 [WP_074644058_1] | -
UDPglucose 6-dehydrogenase | H2O + 2 Nicotinamide adenine dinucleotide + UDPglucose => 3 H+ + 2 Nicotinamide adenine dinucleotide - reduced + UDP-D-glucuronate | cytosol | 1.1.1.22 | BLT54_RS07430 [WP_074642989_1] | -
Glutamine-fructose-6-phosphate transaminase | D-Fructose 6-phosphate + L-Glutamine => D-Glucosamine 6-phosphate + L-Glutamate | cytosol | 2.6.1.16 | glmS [WP_074641989_1] | -
Phosphoglucosamine mutase | D-Glucosamine 1-phosphate <=> D-Glucosamine 6-phosphate | cytosol | 5.4.2.10 | glmM [WP_074641924_1] | -
Glutamate racemase | D-Glutamate <=> L-Glutamate | cytosol | 5.1.1.3 | BLT54_RS02530 [WP_074640708_1] | -
Myo-inositol 1-phosphatase | H2O + 1D-myo-Inositol 1-phosphate => Myo-Inositol + Phosphate | cytosol | 3.1.3.25 | BLT54_RS04725 [WP_074641759_1] | -
Murein polymerizing transglycosylase | 2 Undecaprenyl-diphospho-N-acetylmuramoyl-(N-acetylglucosamine)-L-ala-D-glu-meso-2,6-diaminopimeloyl-D-ala-D-ala => 2 H+ + Two linked disacharide pentapeptide murein units (uncrosslinked, middle of chain) + 2 Undecaprenyl diphosphate | extracellular space | - | BLT54_RS12010 [WP_074645286_1] | -
Murein crosslinking transpeptidase 1A:(A2pm->D-ala) (periplasm) | Two linked disacharide pentapeptide murein units (uncrosslinked, middle of chain) => D-Alanine + Two disacharide linked murein units, pentapeptide crosslinked tetrapeptide (A2pm->D-ala) (middle of chain) | extracellular space | - | BLT54_RS12010 [WP_074645286_1] | -
Murein crosslinking transpeptidase 1B:(A2pm->A2pm) (periplasm) | Two linked disacharide pentapeptide murein units (uncrosslinked, middle of chain) => D-Alanyl-D-alanine + Two disacharide linked murein units, pentapeptide corsslinked tripeptide (A2pm->A2pm) (middle of chain) | extracellular space | - | BLT54_RS12010 [WP_074645286_1] | -
Murein polymerizing transglycosylase 2 (three linked units) | Two linked disacharide pentapeptide murein units (uncrosslinked, middle of chain) + Undecaprenyl-diphospho-N-acetylmuramoyl-(N-acetylglucosamine)-L-ala-D-glu-meso-2,6-diaminopimeloyl-D-ala-D-ala => H+ + Three linked disacharide pentapeptide murein units (uncrosslinked, middle of chain) + Undecaprenyl diphosphate | extracellular space | - | BLT54_RS12010 [WP_074645286_1] | -
Murein crosslinking transpeptidase 1A:(A2pm->D-ala) (periplasm) | Three linked disacharide pentapeptide murein units (uncrosslinked, middle of chain) => 2 D-Alanine + Three disacharide linked murein units (pentapeptide crosslinked tetrapeptide (A2pm->D-ala) tetrapeptide corsslinked tetrapeptide (A2pm->D-ala)) (middle of chain) | extracellular space | - | BLT54_RS12010 [WP_074645286_1] | -
Undecaprenyl-diphosphatase (periplasm) | H2O + Undecaprenyl diphosphate => H+ + Phosphate + Undecaprenyl phosphate | extracellular space | - | BLT54_RS09355 [WP_074644024_1] | -
Undecaprenyl-diphosphatase | H2O + Undecaprenyl diphosphate => H+ + Phosphate + Undecaprenyl phosphate | cytosol | - | BLT54_RS09355 [WP_074644024_1] | -
Undecaprenol-phosphate galactosephosphotransferase | 2 H+ + Undecaprenyl phosphate + UDPgalactose => UMP + Undecaprenyl diphosphate galactose | cytosol | - | - | -
GDP-mannose phyrophosphatase | GDP-D-mannose + H2O => GMP + 2 H+ + D-Mannose 1-phosphate | cytosol | 3.6.1.21 | - | -
Mannose-1-phosphate guanylyltransferase (GDP) | GDP + H+ + D-Mannose 1-phosphate => GDP-D-mannose + Phosphate | cytosol | 2.7.7.22 | BLT54_RS09780 [WP_074644251_1] or BLT54_RS15055 [WP_074646114_1] | -